A KEGG organism pathway
Organism: Caballeronia insecticola (Prokaryotes > Bacteria > Betaproteobacteria > Caballeronia)
Genes are placed on KEGG's reference pathway by orthology. The organism may not use every step.

Reaction sequence 1 (genes listed for only part of it)
1) L-Leucine <=> 4-Methyl-2-oxopentanoate. L-Leucine + 2-Oxoglutarate <=> 4-Methyl-2-oxopentanoate + L-Glutamate (R01090, EC 2.6.1.42). Catalysed by branched-chain amino acid aminotransferase: ilvE (BRPE64_ACDS04870).
2) 4-Methyl-2-oxopentanoate + Enzyme N6-(lipoyl)lysine => [Dihydrolipoyllysine-residue (2-methylpropanoyl)transferase] S-(3-methylbutanoyl)dihydrolipoyllysine. 4-Methyl-2-oxopentanoate + Thiamin diphosphate <=> 3-Methyl-1-hydroxybutyl-ThPP + CO2 (R07601, EC 1.2.4.4). Catalysed by 2-oxoisovalerate dehydrogenase E1 component: BRPE64_ECDS00160. Then: 3-Methyl-1-hydroxybutyl-ThPP + Enzyme N6-(lipoyl)lysine <=> [Dihydrolipoyllysine-residue (2-methylpropanoyl)transferase] S-(3-methylbutanoyl)dihydrolipoyllysine + Thiamin diphosphate (R07602, EC 1.2.4.4). Catalysed by 2-oxoisovalerate dehydrogenase E1 component: BRPE64_ECDS00160.
3) [Dihydrolipoyllysine-residue (2-methylpropanoyl)transferase] S-(3-methylbutanoyl)dihydrolipoyllysine => 3-Methylbutanoyl-CoA + Enzyme N6-(dihydrolipoyl)lysine. Reaction R04097. No gene is listed for this step.
4) Enzyme N6-(dihydrolipoyl)lysine => Enzyme N6-(lipoyl)lysine. Enzyme N6-(dihydrolipoyl)lysine + NAD+ <=> Enzyme N6-(lipoyl)lysine + NADH + H+ (R07618, EC 1.8.1.4). Catalysed by dihydrolipoyl dehydrogenase: BRPE64_ACDS10230, BRPE64_ACDS16640, BRPE64_BCDS01880, BRPE64_BCDS06060, BRPE64_DCDS12120, BRPE64_ECDS00190.
5) From the product of step 3: 3-Methylbutanoyl-CoA => 3-Methylcrotonyl-CoA. 3-Methylbutanoyl-CoA + FAD <=> 3-Methylcrotonyl-CoA + FADH2 (R04095, EC 1.3.8.4, 1.3.8.7). Catalysed by acyl-CoA dehydrogenase: BRPE64_ACDS17310, BRPE64_BCDS04500, BRPE64_DCDS06780, BRPE64_DCDS07780; isovaleryl-CoA dehydrogenase: BRPE64_BCDS03570.
6) 3-Methylcrotonyl-CoA => 3-Methylglutaconyl-CoA. ATP + 3-Methylcrotonyl-CoA + HCO3- <=> ADP + Orthophosphate + 3-Methylglutaconyl-CoA (R04138, EC 6.4.1.4). Catalysed by 3-methylcrotonyl-CoA carboxylase alpha subunit: BRPE64_BCDS03590; 3-methylcrotonyl-CoA carboxylase beta subunit: BRPE64_BCDS03580.
7) 3-Methylglutaconyl-CoA <=> (S)-3-Hydroxy-3-methylglutaryl-CoA. Reaction R02085. No gene is listed for this step.
8) (S)-3-Hydroxy-3-methylglutaryl-CoA => Acetoacetate. (S)-3-Hydroxy-3-methylglutaryl-CoA <=> Acetyl-CoA + Acetoacetate (R01360, EC 4.1.3.4). Catalysed by hydroxymethylglutaryl-CoA lyase: BRPE64_ACDS00860, BRPE64_BCDS00160, BRPE64_BCDS06400, BRPE64_DCDS00640.

Further reactions
(R)-Methylmalonyl-CoA <=> Succinyl-CoA (R00833, EC 5.4.99.2). Catalysed by methylmalonyl-CoA mutase: BRPE64_DCDS11180.
L-Leucine <=> 4-Methyl-2-oxopentanoate. L-Leucine + H2O + NAD+ <=> 4-Methyl-2-oxopentanoate + Ammonia + NADH + H+ (R01088, EC 1.4.1.9). Catalysed by leucine dehydrogenase: BRPE64_CCDS03050.
3-Methyl-2-oxobutanoic acid + Thiamin diphosphate => 2-Methyl-1-hydroxypropyl-ThPP. 3-Methyl-2-oxobutanoic acid + Thiamin diphosphate <=> 2-Methyl-1-hydroxypropyl-ThPP + CO2 (R07599, EC 1.2.4.4). Catalysed by 2-oxoisovalerate dehydrogenase E1 component: BRPE64_ECDS00160.
2-Methyl-1-hydroxypropyl-ThPP + Enzyme N6-(lipoyl)lysine <=> [Dihydrolipoyllysine-residue (2-methylpropanoyl)transferase] S-(2-methylpropanoyl)dihydrolipoyllysine + Thiamin diphosphate (R07600, EC 1.2.4.4). Catalysed by 2-oxoisovalerate dehydrogenase E1 component: BRPE64_ECDS00160.
(S)-3-Methyl-2-oxopentanoic acid + Thiamin diphosphate => 2-Methyl-1-hydroxybutyl-ThPP. (S)-3-Methyl-2-oxopentanoic acid + Thiamin diphosphate <=> 2-Methyl-1-hydroxybutyl-ThPP + CO2 (R07603, EC 1.2.4.4). Catalysed by 2-oxoisovalerate dehydrogenase E1 component: BRPE64_ECDS00160.
Enzyme N6-(lipoyl)lysine + 2-Methyl-1-hydroxybutyl-ThPP => [Dihydrolipoyllysine-residue (2-methylpropanoyl)transferase] S-(2-methylbutanoyl)dihydrolipoyllysine + Thiamin diphosphate. 2-Methyl-1-hydroxybutyl-ThPP + Enzyme N6-(lipoyl)lysine <=> [Dihydrolipoyllysine-residue (2-methylpropanoyl)transferase] S-(2-methylbutanoyl)dihydrolipoyllysine + Thiamin diphosphate (R07604, EC 1.2.4.4). Catalysed by 2-oxoisovalerate dehydrogenase E1 component: BRPE64_ECDS00160.
(S)-2-Methylbutanoyl-CoA => 2-Methylbut-2-enoyl-CoA. (S)-2-Methylbutanoyl-CoA + Acceptor <=> 2-Methylbut-2-enoyl-CoA + Reduced acceptor (R03172, EC 1.3.8.7). Catalysed by acyl-CoA dehydrogenase: BRPE64_ACDS17310, BRPE64_BCDS04500, BRPE64_DCDS06780, BRPE64_DCDS07780.
2-Methylbut-2-enoyl-CoA => (2S,3S)-3-Hydroxy-2-methylbutanoyl-CoA. (2S,3S)-3-Hydroxy-2-methylbutanoyl-CoA <=> 2-Methylbut-2-enoyl-CoA + H2O (R04204, EC 4.2.1.17). Catalysed by enoyl-CoA hydratase: paaF (BRPE64_ACDS24330).
2-Methylacetoacetyl-CoA => Propanoyl-CoA + Acetyl-CoA. Propanoyl-CoA + Acetyl-CoA <=> CoA + 2-Methylacetoacetyl-CoA (R00927, EC 2.3.1.16). Catalysed by acetyl-CoA acyltransferase: BRPE64_ACDS03080, BRPE64_ACDS13830, BRPE64_ECDS00680.
Acetyl-CoA <=> Acetoacetyl-CoA. 2 Acetyl-CoA <=> CoA + Acetoacetyl-CoA (R00238, EC 2.3.1.16, 2.3.1.9). Catalysed by acetyl-CoA C-acetyltransferase: BRPE64_ACDS13830, BRPE64_ACDS00980, BRPE64_ACDS15610, BRPE64_ACDS15660, yfcY (BRPE64_ACDS16560), BRPE64_BCDS13410, BRPE64_CCDS03180, BRPE64_DCDS12180, BRPE64_ECDS03050; acetyl-CoA acyltransferase: BRPE64_ACDS03080, BRPE64_ACDS13830, BRPE64_ECDS00680.
2-Methylpropanoyl-CoA => 2-Methylprop-2-enoyl-CoA. 2-Methylpropanoyl-CoA + Acceptor <=> 2-Methylprop-2-enoyl-CoA + Reduced acceptor (R02661, EC 1.3.8.7). Catalysed by acyl-CoA dehydrogenase: BRPE64_ACDS17310, BRPE64_BCDS04500, BRPE64_DCDS06780, BRPE64_DCDS07780.
2-Methylprop-2-enoyl-CoA => (S)-3-Hydroxyisobutyryl-CoA. 2-Methylprop-2-enoyl-CoA + H2O <=> (S)-3-Hydroxyisobutyryl-CoA (R04224, EC 4.2.1.17). Catalysed by enoyl-CoA hydratase: paaF.
(S)-3-Hydroxyisobutyrate <=> (S)-Methylmalonate semialdehyde. (S)-3-Hydroxyisobutyrate + NAD+ <=> (S)-Methylmalonate semialdehyde + NADH + H+ (R05066, EC 1.1.1.31). Catalysed by 3-hydroxyisobutyrate dehydrogenase: BRPE64_BCDS06040, BRPE64_BCDS07480, BRPE64_CCDS04520.
(S)-Methylmalonate semialdehyde => Methylmalonate. (S)-Methylmalonate semialdehyde + NAD+ + H2O <=> Methylmalonate + NADH + H+ (R03869, EC 1.2.1.3). Catalysed by aldehyde dehydrogenase (NAD+): BRPE64_ACDS21080, BRPE64_BCDS02370, BRPE64_BCDS07470, BRPE64_CCDS00220, BRPE64_CCDS06450, BRPE64_CCDS07480, BRPE64_DCDS05660, BRPE64_DCDS06590.
3-Methylcrotonyl-CoA <=> 3-Hydroxyisovaleryl-CoA. 3-Hydroxyisovaleryl-CoA <=> 3-Methylcrotonyl-CoA + H2O (R04137, EC 4.2.1.17). Catalysed by enoyl-CoA hydratase: paaF.
Acetoacetate => Acetoacetyl-CoA. ATP + Acetoacetate + CoA <=> AMP + Diphosphate + Acetoacetyl-CoA (R01357, EC 6.2.1.16). Catalysed by acetoacetyl-CoA synthetase: BRPE64_BCDS13630.
L-Valine <=> 3-Methyl-2-oxobutanoic acid. L-Valine + 2-Oxoglutarate <=> 3-Methyl-2-oxobutanoic acid + L-Glutamate (R01214, EC 2.6.1.42). Catalysed by branched-chain amino acid aminotransferase: ilvE.
L-Valine <=> 3-Methyl-2-oxobutanoic acid. L-Valine + H2O + NAD+ <=> 3-Methyl-2-oxobutanoic acid + Ammonia + NADH + H+ (R01434, EC 1.4.1.9). Catalysed by leucine dehydrogenase: BRPE64_CCDS03050.
2-Methyl-3-oxopropanoate => Propanoyl-CoA. 2-Methyl-3-oxopropanoate + CoA + NAD+ <=> Propanoyl-CoA + CO2 + NADH + H+ (R00922, EC 1.2.1.27). Catalysed by malonate-semialdehyde dehydrogenase (acetylating) / methylmalonate-semialdehyde dehydrogenase: BRPE64_BCDS06030, BRPE64_DCDS10570.
L-Isoleucine <=> (S)-3-Methyl-2-oxopentanoic acid. L-Isoleucine + 2-Oxoglutarate <=> (S)-3-Methyl-2-oxopentanoic acid + L-Glutamate (R02199, EC 2.6.1.42). Catalysed by branched-chain amino acid aminotransferase: ilvE.
L-3-Aminoisobutanoate <=> (S)-Methylmalonate semialdehyde. L-Alanine + (S)-Methylmalonate semialdehyde <=> Pyruvate + L-3-Aminoisobutanoate (R04187, EC 2.6.1.18). Catalysed by beta-alanine--pyruvate transaminase: BRPE64_BCDS04320.

Other genes on the map
BRPE64_DCDS00270: 3-hydroxypropionyl-coenzyme
BRPE64_ACDS11140: 3-oxoacid CoA-transferase
BRPE64_ACDS11150: 3-oxoacid CoA-transferase

This pathway is Valine, leucine and isoleucine degradation - Caballeronia insecticola.
KEGG pathway buo00280
Class: Metabolism > Amino acid metabolism
